Nicotinate and nicotinamide metabolism - Aurantivibrio plasticivorans 4NK60-0013
KEGG pathway aplv00760
Organism: Aurantivibrio plasticivorans 4NK60-0013 (Prokaryotes > Bacteria > other Gammaproteobacteria > Cellvibrionales)
The steps and any description are KEGG's general ones. This genome's genes are matched to them by orthology.
Only part of this genome's gene assignments is listed here.
Class: Metabolism > Metabolism of cofactors and vitamins

Reactions
- Deamino-NAD+ => Nicotinate D-ribonucleotide. Deamino-NAD+ + H2O <=> AMP + Nicotinate D-ribonucleotide (R03004, EC 3.6.1.9). Catalysed by nucleoside triphosphate diphosphatase: mazG (NBRC116180_23030).
- NAD+ => Nicotinamide D-ribonucleotide. NAD+ + H2O <=> AMP + Nicotinamide D-ribonucleotide (R00103, EC 3.6.1.9). Catalysed by nucleoside triphosphate diphosphatase: mazG.
